A KEGG organism pathway
Organism: Stutzerimonas stutzeri CCUG 29243 (Prokaryotes > Bacteria > other Gammaproteobacteria > Stutzerimonas)
Derived from the reference map by orthology, which does not show that the pathway is active here.

[Reaction sequence 1 (genes listed for only part of it)]
Step 1: L-Leucine <=> 4-Methyl-2-oxopentanoate. L-Leucine + 2-Oxoglutarate <=> 4-Methyl-2-oxopentanoate + L-Glutamate (R01090, EC 2.6.1.42). Catalysed by branched-chain amino acid aminotransferase: A458_02210.
Step 2: 4-Methyl-2-oxopentanoate + Enzyme N6-(lipoyl)lysine => [Dihydrolipoyllysine-residue (2-methylpropanoyl)transferase] S-(3-methylbutanoyl)dihydrolipoyllysine. Reaction R07601 then R07602. No gene is listed for this step.
Step 3: [Dihydrolipoyllysine-residue (2-methylpropanoyl)transferase] S-(3-methylbutanoyl)dihydrolipoyllysine => 3-Methylbutanoyl-CoA + Enzyme N6-(dihydrolipoyl)lysine. Reaction R04097. No gene is listed for this step.
Step 4: Enzyme N6-(dihydrolipoyl)lysine => Enzyme N6-(lipoyl)lysine. Enzyme N6-(dihydrolipoyl)lysine + NAD+ <=> Enzyme N6-(lipoyl)lysine + NADH + H+ (R07618, EC 1.8.1.4). Catalysed by dihydrolipoyl dehydrogenase: A458_11460.
Step 5: From the product of step 3: 3-Methylbutanoyl-CoA => 3-Methylcrotonyl-CoA. 3-Methylbutanoyl-CoA + FAD <=> 3-Methylcrotonyl-CoA + FADH2 (R04095, EC 1.3.8.4, 1.3.8.7). Catalysed by acyl-CoA dehydrogenase: A458_03695, A458_09810, A458_12235; isovaleryl-CoA dehydrogenase: A458_04610, A458_20575.
Step 6: 3-Methylcrotonyl-CoA => 3-Methylglutaconyl-CoA. ATP + 3-Methylcrotonyl-CoA + HCO3- <=> ADP + Orthophosphate + 3-Methylglutaconyl-CoA (R04138, EC 6.4.1.4). Catalysed by 3-methylcrotonyl-CoA carboxylase alpha subunit: A458_04595; 3-methylcrotonyl-CoA carboxylase beta subunit: A458_04605.
Step 7: 3-Methylglutaconyl-CoA <=> (S)-3-Hydroxy-3-methylglutaryl-CoA. (S)-3-Hydroxy-3-methylglutaryl-CoA <=> 3-Methylglutaconyl-CoA + H2O (R02085, EC 4.2.1.18). Catalysed by methylglutaconyl-CoA hydratase: A458_04600.
Step 8: (S)-3-Hydroxy-3-methylglutaryl-CoA => Acetoacetate. (S)-3-Hydroxy-3-methylglutaryl-CoA <=> Acetyl-CoA + Acetoacetate (R01360, EC 4.1.3.4). Catalysed by hydroxymethylglutaryl-CoA lyase: A458_04590, A458_06610, A458_12190.

[Further reactions]
  L-Leucine <=> 4-Methyl-2-oxopentanoate. L-Leucine + H2O + NAD+ <=> 4-Methyl-2-oxopentanoate + Ammonia + NADH + H+ (R01088, EC 1.4.1.9). Catalysed by leucine dehydrogenase: A458_17470.
  (S)-2-Methylbutanoyl-CoA => 2-Methylbut-2-enoyl-CoA. (S)-2-Methylbutanoyl-CoA + Acceptor <=> 2-Methylbut-2-enoyl-CoA + Reduced acceptor (R03172, EC 1.3.8.1, 1.3.8.7). Catalysed by butyryl-CoA dehydrogenase: A458_11245; acyl-CoA dehydrogenase: A458_03695, A458_09810, A458_12235.
  2-Methylbut-2-enoyl-CoA => (2S,3S)-3-Hydroxy-2-methylbutanoyl-CoA. (2S,3S)-3-Hydroxy-2-methylbutanoyl-CoA <=> 2-Methylbut-2-enoyl-CoA + H2O (R04204, EC 4.2.1.17). Catalysed by enoyl-CoA hydratase: A458_11210; 3-hydroxyacyl-CoA dehydrogenase / enoyl-CoA hydratase / 3-hydroxybutyryl-CoA epimerase / enoyl-CoA isomerase: fadB (A458_12155).
  (2S,3S)-3-Hydroxy-2-methylbutanoyl-CoA <=> 2-Methylacetoacetyl-CoA. (2S,3S)-3-Hydroxy-2-methylbutanoyl-CoA + NAD+ <=> 2-Methylacetoacetyl-CoA + NADH + H+ (R04203, EC 1.1.1.35). Catalysed by 3-hydroxyacyl-CoA dehydrogenase / enoyl-CoA hydratase / 3-hydroxybutyryl-CoA epimerase / enoyl-CoA isomerase: fadB.
  2-Methylacetoacetyl-CoA => Propanoyl-CoA + Acetyl-CoA. Propanoyl-CoA + Acetyl-CoA <=> CoA + 2-Methylacetoacetyl-CoA (R00927, EC 2.3.1.16). Catalysed by acetyl-CoA acyltransferase: fadA (A458_12150), A458_13290.
  Acetyl-CoA <=> Acetoacetyl-CoA. 2 Acetyl-CoA <=> CoA + Acetoacetyl-CoA (R00238, EC 2.3.1.16, 2.3.1.9). Catalysed by acetyl-CoA C-acetyltransferase: A458_04575, A458_11250; acetyl-CoA acyltransferase: fadA, A458_13290.
  2-Methylpropanoyl-CoA => 2-Methylprop-2-enoyl-CoA. 2-Methylpropanoyl-CoA + Acceptor <=> 2-Methylprop-2-enoyl-CoA + Reduced acceptor (R02661, EC 1.3.8.1, 1.3.8.7). Catalysed by butyryl-CoA dehydrogenase: A458_11245; acyl-CoA dehydrogenase: A458_03695, A458_09810, A458_12235.
  2-Methylprop-2-enoyl-CoA => (S)-3-Hydroxyisobutyryl-CoA. 2-Methylprop-2-enoyl-CoA + H2O <=> (S)-3-Hydroxyisobutyryl-CoA (R04224, EC 4.2.1.17). Catalysed by enoyl-CoA hydratase: A458_11210; 3-hydroxyacyl-CoA dehydrogenase / enoyl-CoA hydratase / 3-hydroxybutyryl-CoA epimerase / enoyl-CoA isomerase: fadB.
  (S)-3-Hydroxyisobutyrate <=> (S)-Methylmalonate semialdehyde. (S)-3-Hydroxyisobutyrate + NAD+ <=> (S)-Methylmalonate semialdehyde + NADH + H+ (R05066, EC 1.1.1.31). Catalysed by 3-hydroxyisobutyrate dehydrogenase: A458_11215.
  3-Methylcrotonyl-CoA <=> 3-Hydroxyisovaleryl-CoA. 3-Hydroxyisovaleryl-CoA <=> 3-Methylcrotonyl-CoA + H2O (R04137, EC 4.2.1.17). Catalysed by enoyl-CoA hydratase: A458_11210; 3-hydroxyacyl-CoA dehydrogenase / enoyl-CoA hydratase / 3-hydroxybutyryl-CoA epimerase / enoyl-CoA isomerase: fadB.
  Acetoacetate => Acetoacetyl-CoA. ATP + Acetoacetate + CoA <=> AMP + Diphosphate + Acetoacetyl-CoA (R01357, EC 6.2.1.16). Catalysed by acetoacetyl-CoA synthetase: A458_06605.
  L-Valine <=> 3-Methyl-2-oxobutanoic acid. L-Valine + 2-Oxoglutarate <=> 3-Methyl-2-oxobutanoic acid + L-Glutamate (R01214, EC 2.6.1.42). Catalysed by branched-chain amino acid aminotransferase: A458_02210.
  L-Valine <=> 3-Methyl-2-oxobutanoic acid. L-Valine + H2O + NAD+ <=> 3-Methyl-2-oxobutanoic acid + Ammonia + NADH + H+ (R01434, EC 1.4.1.9). Catalysed by leucine dehydrogenase: A458_17470.
  2-Methyl-3-oxopropanoate => Propanoyl-CoA. 2-Methyl-3-oxopropanoate + CoA + NAD+ <=> Propanoyl-CoA + CO2 + NADH + H+ (R00922, EC 1.2.1.27). Catalysed by malonate-semialdehyde dehydrogenase (acetylating) / methylmalonate-semialdehyde dehydrogenase: A458_11205, A458_18920.
  L-Isoleucine <=> (S)-3-Methyl-2-oxopentanoic acid. L-Isoleucine + 2-Oxoglutarate <=> (S)-3-Methyl-2-oxopentanoic acid + L-Glutamate (R02199, EC 2.6.1.42). Catalysed by branched-chain amino acid aminotransferase: A458_02210.
  L-3-Aminoisobutanoate <=> (S)-Methylmalonate semialdehyde. L-Alanine + (S)-Methylmalonate semialdehyde <=> Pyruvate + L-3-Aminoisobutanoate (R04187, EC 2.6.1.18). Catalysed by beta-alanine--pyruvate transaminase: A458_21215.

[Other genes on the map]
  A458_04585: CoA transferase, subunit
  A458_04580: CoA transferase subunit

The pathway described above: Valine, leucine and isoleucine degradation - Stutzerimonas stutzeri CCUG 29243
KEGG pathway psc00280
Class: Metabolism > Amino acid metabolism
